Arachidonic acid metabolism - Psittacula echo (Mauritius parakeet)
KEGG pathway pech00590
Organism: Psittacula echo (Mauritius parakeet) (Eukaryotes > Animals > Birds > Psittaciformes)
Genes are placed on KEGG's reference pathway by orthology. The organism may not use every step.
Only part of this genome's gene assignments is listed here.
Class: Metabolism > Lipid metabolism

Reactions
* Phosphatidylcholine <=> Arachidonate. Phosphatidylcholine + H2O <=> 1-Acyl-sn-glycero-3-phosphocholine + Arachidonate (R01317, EC 3.1.1.4). Catalysed by secretory phospholipase A2: LOC308218565 (308218565), PLA2G12B (308222955), PLA2G1B (308226543), LOC308228173 (308228173), PLA2G12A (308232813); phospholipase B1, membrane-associated: PLB1 (308219691); cytosolic phospholipase A2: LOC308221327 (308221327), LOC308221328 (308221328), LOC308221329 (308221329), LOC308221330 (308221330), LOC308221331 (308221331), LOC308221333 (308221333), PLA2G4F (308221584), LOC308221585 (308221585), PLA2G4A (308223706); calcium-independent phospholipase A2: PLA2G6 (308220079).
* Arachidonate => Prostaglandin G2. Arachidonate + 2 Oxygen <=> Prostaglandin G2 (R01590, EC 1.14.99.1). Catalysed by prostaglandin-endoperoxide synthase 1: PTGS1 (308227784); prostaglandin-endoperoxide synthase 2: PTGS2 (308224025).
* Prostaglandin G2 => Prostaglandin H2. Prostaglandin H2 + Acceptor + H2O <=> Prostaglandin G2 + Reduced acceptor (R00073, EC 1.14.99.1). Catalysed by prostaglandin-endoperoxide synthase 1: PTGS1; prostaglandin-endoperoxide synthase 2: PTGS2.
* Prostaglandin H2 <=> Prostaglandin D2 (R02266, EC 5.3.99.2). Catalysed by prostaglandin-H2 D-isomerase / glutathione transferase: HPGDS (308228341).
* Leukotriene A4 => Leukotriene B4. Leukotriene A4 + H2O <=> Leukotriene B4 (R03057, EC 3.3.2.6). Catalysed by leukotriene-A4 hydrolase: LTA4H (308231034).
* Arachidonate => 20-HETE. Arachidonate + [Reduced NADPH---hemoprotein reductase] + Oxygen <=> 20-HETE + [Oxidized NADPH---hemoprotein reductase] + H2O (R07041, EC 1.14.14.80). Catalysed by long-chain fatty acid omega-monooxygenase: CYP2U1 (308232923).
* Arachidonate => 19(S)-HETE. Arachidonate + [Reduced NADPH---hemoprotein reductase] + Oxygen <=> 19(S)-HETE + [Oxidized NADPH---hemoprotein reductase] + H2O (R07046, EC 1.14.14.80). Catalysed by long-chain fatty acid omega-monooxygenase: CYP2U1.
